# Selenocompound metabolism - Pseudochrobactrum algeriensis
KEGG pathway pscq00450
Organism: Pseudochrobactrum algeriensis (Prokaryotes > Bacteria > Alphaproteobacteria > Pseudochrobactrum)
Genes are placed on KEGG's reference pathway by orthology. The organism may not use every step.
Only part of this genome's gene assignments is listed here.
Class: Metabolism > Metabolism of other amino acids

[Reactions]
  L-Selenocysteine => L-Alanine + Hydrogen selenide. L-Selenocysteine + Reduced acceptor <=> Hydrogen selenide + L-Alanine + Acceptor (R03599, EC 4.4.1.16). Catalysed by cysteine desulfurase / selenocysteine lyase: KHQ08_10355.
  Selenate => Adenylyl selenate. ATP + Selenate <=> Diphosphate + Adenylyl selenate (R04929, EC 2.7.7.4). Catalysed by sulfate adenylyltransferase subunit 2: cysD (KHQ08_02845).
  Selenohomocysteine => L-Selenomethionine. Selenohomocysteine + 5-Methyltetrahydropteroyltri-L-glutamate <=> L-Selenomethionine + Tetrahydropteroyltri-L-glutamate (R09365, EC 2.1.1.13). Catalysed by 5-methyltetrahydrofolate--homocysteine methyltransferase: metH (KHQ08_02830).
  L-Selenomethionine => Selenomethionyl-tRNA(Met). ATP + L-Selenomethionine + tRNA(Met) <=> AMP + Diphosphate + Selenomethionyl-tRNA(Met) (R04773, EC 6.1.1.10). Catalysed by methionyl-tRNA synthetase: metG (KHQ08_09010).
